# Aradu.HL1PG targets

Organism: Arachis duranensis
Source: PlantRegMap
Method: promoter motif matches that lie in conserved elements or pass the FunTFBS conservation filter

Targets with a functional binding site (FunTFBS) (9):
Aradu.N5YAX, Aradu.3D1T0, Aradu.97GKJ, Aradu.VJ5P8, Aradu.1ST4W, Aradu.HER0W, Aradu.506F3, Aradu.1P54C, Aradu.EE8H7

Targets with a motif in a conserved element (128):
Aradu.03UFM, Aradu.04RDY, Aradu.0FI0R, Aradu.0Q088, Aradu.0U9TT, Aradu.142E0, Aradu.15HA9, Aradu.1BJ1T, Aradu.1K4IQ, Aradu.1P8LP, Aradu.26U2T, Aradu.271A7, Aradu.2H7DH, Aradu.3EE99, Aradu.3L8EK, Aradu.40N54, Aradu.42YD4, Aradu.46U1T, Aradu.4DZ8A, Aradu.4YG62, Aradu.5A3J5, Aradu.6RE94, Aradu.72R2N, Aradu.73GC4, Aradu.7G9P8,
Aradu.7U3B1, Aradu.8F784, Aradu.8ML5D, Aradu.8MU6L, Aradu.90KXK, Aradu.A2SS4, Aradu.AY7XX, Aradu.B1BA2, Aradu.B48EE, Aradu.B4D3A, Aradu.B6G6H, Aradu.BXG29, Aradu.C0FK0, Aradu.C4L3X, Aradu.CJ7MQ, Aradu.CSN5D, Aradu.D252Q, Aradu.D5WY3, Aradu.DM3N9, Aradu.E09D3, Aradu.E3ZED, Aradu.E8TZV, Aradu.EBC2Y, Aradu.EH1SG, Aradu.EP5US,
Aradu.EWM0J, Aradu.FHB5B, Aradu.FLF9T, Aradu.FWA9B, Aradu.G0THS, Aradu.G9UE9, Aradu.GG1IM, Aradu.H4VY0, Aradu.H9IXG, Aradu.HB0SB, Aradu.HE8A8, Aradu.HLZ7U, Aradu.HNC2N, Aradu.HVH96, Aradu.I4YNH, Aradu.IC95M, Aradu.IRG5E, Aradu.IS3JX, Aradu.JA0IN, Aradu.JT88E, Aradu.JVQ4S, Aradu.K4CV5, Aradu.KG5NZ, Aradu.KI4TB, Aradu.KVK62,
Aradu.L0PWQ, Aradu.L542Q, Aradu.MEI7N, Aradu.MIW9U, Aradu.N2PLN, Aradu.NC5SJ, Aradu.P0L8F, Aradu.PAZ8D, Aradu.PNV3Z, Aradu.PQ060, Aradu.PU0PL, Aradu.PY4IF, Aradu.Q81QE, Aradu.Q9810, Aradu.R3US5, Aradu.RC9DQ, Aradu.RRR8S, Aradu.RS6Y2, Aradu.RV5XK, Aradu.RWW7R, Aradu.S1C9T, Aradu.S1T5J, Aradu.SK01T, Aradu.SP7U9, Aradu.SY4E9,
Aradu.T4QY1, Aradu.T9UI2, Aradu.TH8U7, Aradu.TJ6L9, Aradu.U3ACN, Aradu.UR6GE, Aradu.V55LI, Aradu.V7R89, Aradu.V8FCP, Aradu.VT50X, Aradu.VX49E, Aradu.VXK5T, Aradu.W9541, Aradu.WG7B0, Aradu.WQI5W, Aradu.X0HJW, Aradu.X67U6, Aradu.XA005, Aradu.XN6PZ, Aradu.XZN3R, Aradu.YCK8S, Aradu.YI094, Aradu.YK2KM, Aradu.YMP7N, Aradu.Z5Y8Q,
Aradu.ZLR01, Aradu.ZS8UE, Aradu.ZSW0S
